Regulon: Sme2.5_06058.1_g00001.1 targets (part 4 of 9)
Species: Solanum melongena
Database: PlantRegMap
Method: promoter scan with the factor's binding motif, no further support

Genes with the motif in their promoter, continued:
Sme2.5_00013.1_g00022.1, Sme2.5_00026.1_g00026.1, Sme2.5_02658.1_g00013.1, Sme2.5_05287.1_g00004.1, Sme2.5_02697.1_g00002.1, Sme2.5_00235.1_g00003.1, Sme2.5_03167.1_g00002.1, Sme2.5_01284.1_g00006.1, Sme2.5_00736.1_g00015.1, Sme2.5_00225.1_g00038.1, Sme2.5_00129.1_g00001.1, Sme2.5_02168.1_g00006.1, Sme2.5_03028.1_g00005.1, Sme2.5_01061.1_g00005.1, Sme2.5_00981.1_g00011.1, Sme2.5_03906.1_g00009.1, Sme2.5_13871.1_g00002.1, Sme2.5_05431.1_g00003.1, Sme2.5_01562.1_g00009.1, Sme2.5_17686.1_g00001.1, Sme2.5_02429.1_g00004.1, Sme2.5_06680.1_g00002.1, Sme2.5_00352.1_g00006.1, Sme2.5_00616.1_g00012.1, Sme2.5_02801.1_g00002.1,
Sme2.5_04599.1_g00001.1, Sme2.5_06028.1_g00002.1, Sme2.5_00211.1_g00009.1, Sme2.5_01403.1_g00009.1, Sme2.5_07274.1_g00001.1, Sme2.5_00021.1_g00019.1, Sme2.5_00830.1_g00008.1, Sme2.5_10791.1_g00002.1, Sme2.5_26265.1_g00001.1, Sme2.5_13981.1_g00001.1, Sme2.5_01897.1_g00002.1, Sme2.5_06663.1_g00009.1, Sme2.5_01392.1_g00002.1, Sme2.5_07451.1_g00005.1, Sme2.5_00423.1_g00022.1, Sme2.5_00298.1_g00007.1, Sme2.5_08580.1_g00001.1, Sme2.5_00002.1_g00008.1, Sme2.5_02785.1_g00005.1, Sme2.5_00015.1_g00022.1, Sme2.5_06715.1_g00005.1, Sme2.5_02987.1_g00002.1, Sme2.5_06812.1_g00004.1, Sme2.5_04759.1_g00006.1, Sme2.5_00015.1_g00008.1,
Sme2.5_00749.1_g00006.1, Sme2.5_01878.1_g00002.1, Sme2.5_04358.1_g00004.1, Sme2.5_03716.1_g00004.1, Sme2.5_00871.1_g00006.1, Sme2.5_01362.1_g00003.1, Sme2.5_09607.1_g00001.1, Sme2.5_01046.1_g00007.1, Sme2.5_08466.1_g00001.1, Sme2.5_01394.1_g00002.1, Sme2.5_00100.1_g00001.1, Sme2.5_03615.1_g00001.1, Sme2.5_02801.1_g00005.1, Sme2.5_03953.1_g00001.1, Sme2.5_00932.1_g00006.1, Sme2.5_02561.1_g00001.1, Sme2.5_00836.1_g00003.1, Sme2.5_03822.1_g00004.1, Sme2.5_00045.1_g00027.1, Sme2.5_12345.1_g00001.1, Sme2.5_01649.1_g00002.1, Sme2.5_00323.1_g00013.1, Sme2.5_05561.1_g00004.1, Sme2.5_04226.1_g00006.1, Sme2.5_02330.1_g00007.1,
Sme2.5_14317.1_g00001.1, Sme2.5_03381.1_g00004.1, Sme2.5_01158.1_g00019.1, Sme2.5_00058.1_g00015.1, Sme2.5_02102.1_g00007.1, Sme2.5_00098.1_g00021.1, Sme2.5_11013.1_g00001.1, Sme2.5_06692.1_g00002.1, Sme2.5_02028.1_g00013.1, Sme2.5_02690.1_g00003.1, Sme2.5_00215.1_g00006.1, Sme2.5_32159.1_g00001.1, Sme2.5_11022.1_g00004.1, Sme2.5_01749.1_g00007.1, Sme2.5_11624.1_g00002.1, Sme2.5_01249.1_g00001.1, Sme2.5_00223.1_g00012.1, Sme2.5_02090.1_g00006.1, Sme2.5_05842.1_g00002.1, Sme2.5_02102.1_g00005.1, Sme2.5_05055.1_g00001.1, Sme2.5_00043.1_g00008.1, Sme2.5_01862.1_g00008.1, Sme2.5_04982.1_g00005.1, Sme2.5_00640.1_g00011.1,
Sme2.5_01462.1_g00004.1, Sme2.5_08572.1_g00001.1, Sme2.5_09856.1_g00001.1, Sme2.5_09887.1_g00003.1, Sme2.5_00984.1_g00014.1, Sme2.5_04779.1_g00005.1, Sme2.5_01404.1_g00003.1, Sme2.5_16917.1_g00002.1, Sme2.5_00195.1_g00014.1, Sme2.5_00453.1_g00004.1, Sme2.5_02242.1_g00003.1, Sme2.5_07054.1_g00006.1, Sme2.5_00372.1_g00009.1, Sme2.5_06679.1_g00002.1, Sme2.5_04813.1_g00003.1, Sme2.5_01868.1_g00005.1, Sme2.5_07131.1_g00002.1, Sme2.5_00012.1_g00001.1, Sme2.5_02950.1_g00011.1, Sme2.5_05670.1_g00002.1, Sme2.5_03579.1_g00007.1, Sme2.5_00461.1_g00009.1, Sme2.5_16589.1_g00001.1, Sme2.5_04312.1_g00001.1, Sme2.5_07645.1_g00003.1,
Sme2.5_00186.1_g00010.1, Sme2.5_14570.1_g00001.1, Sme2.5_13258.1_g00002.1, Sme2.5_06324.1_g00002.1, Sme2.5_00711.1_g00018.1, Sme2.5_05147.1_g00004.1, Sme2.5_00133.1_g00013.1, Sme2.5_09118.1_g00001.1, Sme2.5_08996.1_g00003.1, Sme2.5_02113.1_g00004.1, Sme2.5_00477.1_g00003.1, Sme2.5_03104.1_g00004.1, Sme2.5_19858.1_g00001.1, Sme2.5_03623.1_g00003.1, Sme2.5_01164.1_g00008.1, Sme2.5_00161.1_g00009.1, Sme2.5_05184.1_g00007.1, Sme2.5_02661.1_g00002.1, Sme2.5_11196.1_g00002.1, Sme2.5_11611.1_g00001.1, Sme2.5_11146.1_g00001.1, Sme2.5_02792.1_g00001.1, Sme2.5_00893.1_g00008.1, Sme2.5_08714.1_g00002.1, Sme2.5_02612.1_g00005.1,
Sme2.5_01884.1_g00005.1, Sme2.5_02431.1_g00007.1, Sme2.5_09067.1_g00001.1, Sme2.5_03687.1_g00007.1, Sme2.5_07774.1_g00004.1, Sme2.5_00216.1_g00023.1, Sme2.5_04025.1_g00002.1, Sme2.5_09801.1_g00003.1, Sme2.5_01666.1_g00004.1, Sme2.5_03798.1_g00002.1, Sme2.5_02476.1_g00006.1, Sme2.5_11362.1_g00002.1, Sme2.5_04401.1_g00002.1, Sme2.5_01277.1_g00004.1, Sme2.5_04286.1_g00003.1, Sme2.5_02246.1_g00001.1, Sme2.5_02872.1_g00002.1, Sme2.5_00133.1_g00016.1, Sme2.5_03014.1_g00012.1, Sme2.5_21423.1_g00001.1, Sme2.5_00632.1_g00016.1, Sme2.5_06544.1_g00001.1, Sme2.5_10388.1_g00002.1, Sme2.5_05006.1_g00004.1, Sme2.5_00555.1_g00009.1,
Sme2.5_03877.1_g00007.1, Sme2.5_00378.1_g00009.1, Sme2.5_06764.1_g00001.1, Sme2.5_09445.1_g00001.1, Sme2.5_30726.1_g00001.1, Sme2.5_08552.1_g00002.1, Sme2.5_08418.1_g00002.1, Sme2.5_00846.1_g00007.1, Sme2.5_08211.1_g00002.1, Sme2.5_07486.1_g00003.1, Sme2.5_12051.1_g00002.1, Sme2.5_00971.1_g00024.1, Sme2.5_00140.1_g00007.1, Sme2.5_03529.1_g00004.1, Sme2.5_13864.1_g00002.1, Sme2.5_01170.1_g00013.1, Sme2.5_02891.1_g00001.1, Sme2.5_06303.1_g00003.1, Sme2.5_08313.1_g00004.1, Sme2.5_01437.1_g00002.1, Sme2.5_00458.1_g00013.1, Sme2.5_03411.1_g00009.1, Sme2.5_01765.1_g00002.1, Sme2.5_06416.1_g00003.1, Sme2.5_05591.1_g00003.1,
Sme2.5_02033.1_g00002.1, Sme2.5_12140.1_g00003.1, Sme2.5_01357.1_g00003.1, Sme2.5_02998.1_g00003.1, Sme2.5_15967.1_g00002.1, Sme2.5_01711.1_g00007.1, Sme2.5_00344.1_g00008.1, Sme2.5_12252.1_g00001.1, Sme2.5_00008.1_g00012.1, Sme2.5_00858.1_g00010.1, Sme2.5_01881.1_g00001.1, Sme2.5_00233.1_g00005.1, Sme2.5_02969.1_g00003.1, Sme2.5_00901.1_g00008.1, Sme2.5_05769.1_g00003.1, Sme2.5_10903.1_g00006.1, Sme2.5_22158.1_g00001.1, Sme2.5_00596.1_g00010.1, Sme2.5_04398.1_g00002.1, Sme2.5_05987.1_g00002.1, Sme2.5_05233.1_g00007.1, Sme2.5_00776.1_g00014.1, Sme2.5_05420.1_g00006.1, Sme2.5_14873.1_g00001.1, Sme2.5_04567.1_g00001.1,
Sme2.5_00345.1_g00020.1, Sme2.5_01559.1_g00006.1, Sme2.5_00048.1_g00015.1, Sme2.5_04456.1_g00004.1, Sme2.5_03117.1_g00008.1, Sme2.5_01928.1_g00017.1, Sme2.5_10838.1_g00002.1, Sme2.5_00339.1_g00005.1, Sme2.5_03001.1_g00001.1, Sme2.5_01497.1_g00012.1, Sme2.5_10343.1_g00001.1, Sme2.5_00779.1_g00017.1, Sme2.5_01887.1_g00003.1, Sme2.5_00391.1_g00008.1, Sme2.5_06915.1_g00002.1, Sme2.5_11813.1_g00002.1, Sme2.5_02047.1_g00009.1, Sme2.5_19578.1_g00001.1, Sme2.5_00357.1_g00012.1, Sme2.5_05755.1_g00001.1, Sme2.5_06169.1_g00004.1, Sme2.5_05359.1_g00001.1, Sme2.5_04282.1_g00003.1, Sme2.5_03792.1_g00004.1, Sme2.5_08980.1_g00001.1,
Sme2.5_05435.1_g00007.1, Sme2.5_00400.1_g00015.1, Sme2.5_03131.1_g00005.1, Sme2.5_00171.1_g00010.1, Sme2.5_05399.1_g00001.1, Sme2.5_12760.1_g00001.1, Sme2.5_08644.1_g00002.1, Sme2.5_06719.1_g00001.1, Sme2.5_02147.1_g00005.1, Sme2.5_00880.1_g00004.1, Sme2.5_03102.1_g00005.1, Sme2.5_00843.1_g00004.1, Sme2.5_07392.1_g00001.1, Sme2.5_00668.1_g00003.1, Sme2.5_00090.1_g00021.1, Sme2.5_00565.1_g00006.1, Sme2.5_00423.1_g00003.1, Sme2.5_04914.1_g00005.1, Sme2.5_05226.1_g00003.1, Sme2.5_03467.1_g00005.1, Sme2.5_00542.1_g00003.1, Sme2.5_10144.1_g00001.1, Sme2.5_00354.1_g00013.1, Sme2.5_00011.1_g00018.1, Sme2.5_00846.1_g00010.1,
Sme2.5_13664.1_g00001.1, Sme2.5_05428.1_g00001.1, Sme2.5_00090.1_g00012.1, Sme2.5_10236.1_g00004.1, Sme2.5_06429.1_g00003.1, Sme2.5_03042.1_g00002.1, Sme2.5_01522.1_g00003.1, Sme2.5_07966.1_g00002.1, Sme2.5_00675.1_g00006.1, Sme2.5_00332.1_g00011.1, Sme2.5_04221.1_g00003.1, Sme2.5_05003.1_g00004.1, Sme2.5_04340.1_g00004.1, Sme2.5_03422.1_g00003.1, Sme2.5_02152.1_g00007.1, Sme2.5_00219.1_g00007.1, Sme2.5_00351.1_g00007.1, Sme2.5_10536.1_g00002.1, Sme2.5_02727.1_g00007.1, Sme2.5_10309.1_g00002.1, Sme2.5_09103.1_g00004.1, Sme2.5_06783.1_g00001.1, Sme2.5_01485.1_g00012.1, Sme2.5_05423.1_g00003.1, Sme2.5_01420.1_g00008.1,
Sme2.5_03354.1_g00005.1, Sme2.5_05519.1_g00003.1, Sme2.5_08653.1_g00001.1, Sme2.5_03842.1_g00009.1, Sme2.5_05955.1_g00001.1, Sme2.5_17538.1_g00002.1, Sme2.5_14335.1_g00002.1, Sme2.5_01346.1_g00011.1, Sme2.5_10080.1_g00001.1, Sme2.5_01084.1_g00002.1, Sme2.5_12877.1_g00002.1, Sme2.5_00721.1_g00009.1, Sme2.5_03352.1_g00007.1, Sme2.5_09011.1_g00003.1, Sme2.5_06072.1_g00001.1, Sme2.5_04775.1_g00007.1, Sme2.5_02160.1_g00002.1, Sme2.5_01057.1_g00004.1, Sme2.5_00250.1_g00018.1, Sme2.5_00287.1_g00001.1, Sme2.5_08230.1_g00002.1, Sme2.5_01710.1_g00012.1, Sme2.5_03637.1_g00009.1, Sme2.5_01351.1_g00007.1, Sme2.5_09269.1_g00002.1,
Sme2.5_00474.1_g00004.1, Sme2.5_02426.1_g00002.1, Sme2.5_05009.1_g00001.1, Sme2.5_03033.1_g00002.1, Sme2.5_00427.1_g00001.1, Sme2.5_00014.1_g00037.1, Sme2.5_06368.1_g00003.1, Sme2.5_06446.1_g00003.1, Sme2.5_03686.1_g00005.1, Sme2.5_00072.1_g00011.1, Sme2.5_01592.1_g00008.1, Sme2.5_00368.1_g00004.1, Sme2.5_05237.1_g00004.1, Sme2.5_06520.1_g00004.1, Sme2.5_21293.1_g00001.1, Sme2.5_02376.1_g00006.1, Sme2.5_09211.1_g00001.1, Sme2.5_00284.1_g00014.1, Sme2.5_13759.1_g00002.1, Sme2.5_06323.1_g00002.1, Sme2.5_00111.1_g00008.1, Sme2.5_01346.1_g00005.1, Sme2.5_12786.1_g00001.1, Sme2.5_00580.1_g00002.1, Sme2.5_02406.1_g00006.1,
Sme2.5_15575.1_g00002.1, Sme2.5_14551.1_g00003.1, Sme2.5_04290.1_g00002.1, Sme2.5_01447.1_g00012.1, Sme2.5_00250.1_g00020.1, Sme2.5_00276.1_g00021.1, Sme2.5_10876.1_g00003.1, Sme2.5_18208.1_g00003.1, Sme2.5_03365.1_g00002.1, Sme2.5_11662.1_g00001.1, Sme2.5_30013.1_g00001.1, Sme2.5_00250.1_g00006.1, Sme2.5_14906.1_g00002.1, Sme2.5_03181.1_g00001.1, Sme2.5_11745.1_g00001.1, Sme2.5_01253.1_g00009.1, Sme2.5_03901.1_g00001.1, Sme2.5_01843.1_g00010.1, Sme2.5_01973.1_g00005.1, Sme2.5_00671.1_g00003.1, Sme2.5_01143.1_g00006.1, Sme2.5_02975.1_g00004.1, Sme2.5_10893.1_g00001.1, Sme2.5_01398.1_g00010.1, Sme2.5_00943.1_g00011.1,
Sme2.5_00737.1_g00002.1, Sme2.5_04856.1_g00003.1, Sme2.5_00700.1_g00003.1, Sme2.5_00273.1_g00012.1, Sme2.5_14638.1_g00001.1, Sme2.5_01228.1_g00009.1, Sme2.5_00187.1_g00019.1, Sme2.5_18890.1_g00001.1, Sme2.5_02338.1_g00006.1, Sme2.5_03284.1_g00003.1, Sme2.5_12113.1_g00002.1, Sme2.5_00031.1_g00013.1, Sme2.5_12659.1_g00001.1, Sme2.5_10891.1_g00001.1, Sme2.5_04037.1_g00003.1, Sme2.5_01215.1_g00009.1, Sme2.5_22708.1_g00002.1, Sme2.5_00014.1_g00008.1, Sme2.5_20117.1_g00001.1, Sme2.5_13556.1_g00002.1, Sme2.5_04442.1_g00004.1, Sme2.5_08882.1_g00002.1, Sme2.5_02199.1_g00002.1, Sme2.5_00216.1_g00009.1, Sme2.5_06489.1_g00001.1,
Sme2.5_09320.1_g00001.1, Sme2.5_09581.1_g00002.1, Sme2.5_00099.1_g00011.1, Sme2.5_05872.1_g00004.1, Sme2.5_00912.1_g00008.1, Sme2.5_06129.1_g00002.1, Sme2.5_00283.1_g00010.1, Sme2.5_01957.1_g00002.1, Sme2.5_00619.1_g00003.1, Sme2.5_00017.1_g00006.1, Sme2.5_02582.1_g00011.1, Sme2.5_00057.1_g00004.1, Sme2.5_14115.1_g00001.1, Sme2.5_03534.1_g00008.1, Sme2.5_00398.1_g00027.1, Sme2.5_07381.1_g00001.1, Sme2.5_06264.1_g00001.1, Sme2.5_08611.1_g00004.1, Sme2.5_00426.1_g00008.1, Sme2.5_02278.1_g00004.1, Sme2.5_07745.1_g00005.1, Sme2.5_17519.1_g00001.1, Sme2.5_10090.1_g00002.1, Sme2.5_02441.1_g00001.1, Sme2.5_05901.1_g00003.1,
Sme2.5_01415.1_g00006.1, Sme2.5_05024.1_g00006.1, Sme2.5_05854.1_g00001.1, Sme2.5_03696.1_g00003.1, Sme2.5_04224.1_g00007.1, Sme2.5_01944.1_g00004.1, Sme2.5_14100.1_g00001.1, Sme2.5_01077.1_g00021.1, Sme2.5_06573.1_g00003.1, Sme2.5_02290.1_g00001.1, Sme2.5_14072.1_g00003.1, Sme2.5_01548.1_g00003.1, Sme2.5_00573.1_g00001.1, Sme2.5_02438.1_g00007.1, Sme2.5_03807.1_g00005.1, Sme2.5_08730.1_g00001.1, Sme2.5_00351.1_g00021.1, Sme2.5_01120.1_g00009.1, Sme2.5_00446.1_g00002.1, Sme2.5_01516.1_g00003.1, Sme2.5_00096.1_g00006.1, Sme2.5_06501.1_g00003.1, Sme2.5_03786.1_g00005.1, Sme2.5_02708.1_g00009.1, Sme2.5_00451.1_g00007.1,
Sme2.5_00022.1_g00023.1, Sme2.5_02592.1_g00005.1, Sme2.5_00357.1_g00011.1, Sme2.5_02280.1_g00003.1, Sme2.5_04051.1_g00002.1, Sme2.5_00332.1_g00012.1, Sme2.5_01341.1_g00010.1, Sme2.5_00030.1_g00020.1, Sme2.5_03021.1_g00001.1, Sme2.5_13392.1_g00002.1, Sme2.5_12700.1_g00003.1, Sme2.5_03717.1_g00002.1, Sme2.5_00234.1_g00019.1, Sme2.5_00772.1_g00006.1, Sme2.5_06315.1_g00003.1, Sme2.5_00687.1_g00010.1, Sme2.5_01433.1_g00007.1, Sme2.5_02809.1_g00014.1, Sme2.5_10874.1_g00003.1, Sme2.5_06327.1_g00001.1, Sme2.5_06317.1_g00001.1, Sme2.5_02347.1_g00001.1, Sme2.5_04814.1_g00004.1, Sme2.5_08921.1_g00002.1, Sme2.5_16797.1_g00001.1,
Sme2.5_12176.1_g00001.1, Sme2.5_00024.1_g00013.1, Sme2.5_04635.1_g00001.1, Sme2.5_09941.1_g00004.1, Sme2.5_04383.1_g00001.1, Sme2.5_00179.1_g00005.1, Sme2.5_07905.1_g00001.1, Sme2.5_00577.1_g00008.1, Sme2.5_02473.1_g00004.1, Sme2.5_00422.1_g00016.1, Sme2.5_14544.1_g00002.1, Sme2.5_02406.1_g00010.1, Sme2.5_00444.1_g00012.1, Sme2.5_29187.1_g00001.1, Sme2.5_06669.1_g00003.1, Sme2.5_00068.1_g00025.1, Sme2.5_01603.1_g00006.1, Sme2.5_02942.1_g00006.1, Sme2.5_03095.1_g00003.1, Sme2.5_02195.1_g00010.1, Sme2.5_02117.1_g00004.1, Sme2.5_00873.1_g00005.1, Sme2.5_07048.1_g00001.1, Sme2.5_12366.1_g00003.1, Sme2.5_08495.1_g00003.1,
Sme2.5_05023.1_g00003.1, Sme2.5_12863.1_g00002.1, Sme2.5_01441.1_g00003.1, Sme2.5_00043.1_g00024.1, Sme2.5_01785.1_g00019.1, Sme2.5_03006.1_g00002.1, Sme2.5_00880.1_g00012.1, Sme2.5_09612.1_g00001.1, Sme2.5_00988.1_g00002.1, Sme2.5_02208.1_g00001.1, Sme2.5_02984.1_g00003.1, Sme2.5_10826.1_g00002.1, Sme2.5_10561.1_g00008.1, Sme2.5_14587.1_g00001.1, Sme2.5_00017.1_g00002.1, Sme2.5_02407.1_g00001.1, Sme2.5_10331.1_g00001.1, Sme2.5_03521.1_g00004.1, Sme2.5_05984.1_g00004.1, Sme2.5_03741.1_g00003.1, Sme2.5_06988.1_g00003.1, Sme2.5_01225.1_g00004.1, Sme2.5_00626.1_g00010.1, Sme2.5_03250.1_g00003.1, Sme2.5_01827.1_g00008.1,
Sme2.5_05028.1_g00005.1, Sme2.5_04783.1_g00003.1, Sme2.5_03810.1_g00010.1, Sme2.5_01360.1_g00001.1, Sme2.5_14818.1_g00001.1, Sme2.5_00009.1_g00041.1, Sme2.5_15053.1_g00002.1, Sme2.5_01483.1_g00005.1, Sme2.5_04097.1_g00006.1, Sme2.5_17652.1_g00002.1, Sme2.5_00690.1_g00007.1, Sme2.5_01998.1_g00003.1, Sme2.5_06965.1_g00003.1, Sme2.5_00389.1_g00015.1, Sme2.5_03732.1_g00008.1, Sme2.5_00166.1_g00006.1, Sme2.5_00441.1_g00011.1, Sme2.5_02317.1_g00006.1, Sme2.5_00049.1_g00027.1, Sme2.5_09477.1_g00001.1, Sme2.5_01538.1_g00002.1, Sme2.5_00009.1_g00033.1, Sme2.5_01547.1_g00002.1, Sme2.5_02557.1_g00013.1, Sme2.5_04071.1_g00007.1,
Sme2.5_04319.1_g00001.1, Sme2.5_00004.1_g00025.1, Sme2.5_00115.1_g00007.1, Sme2.5_02553.1_g00002.1, Sme2.5_09469.1_g00003.1, Sme2.5_02298.1_g00003.1, Sme2.5_08019.1_g00003.1, Sme2.5_08019.1_g00001.1, Sme2.5_05420.1_g00007.1, Sme2.5_02014.1_g00008.1, Sme2.5_04020.1_g00003.1, Sme2.5_01688.1_g00002.1, Sme2.5_08493.1_g00006.1, Sme2.5_30784.1_g00001.1, Sme2.5_03226.1_g00010.1, Sme2.5_04224.1_g00003.1, Sme2.5_08675.1_g00003.1, Sme2.5_00984.1_g00002.1, Sme2.5_02196.1_g00003.1, Sme2.5_01547.1_g00007.1, Sme2.5_06519.1_g00001.1, Sme2.5_01481.1_g00002.1, Sme2.5_04906.1_g00004.1, Sme2.5_07127.1_g00004.1, Sme2.5_16214.1_g00002.1,
Sme2.5_02326.1_g00003.1, Sme2.5_06140.1_g00005.1, Sme2.5_01988.1_g00007.1, Sme2.5_05406.1_g00004.1, Sme2.5_00884.1_g00011.1, Sme2.5_10824.1_g00002.1, Sme2.5_00339.1_g00009.1, Sme2.5_12773.1_g00002.1, Sme2.5_00594.1_g00010.1, Sme2.5_05957.1_g00004.1, Sme2.5_04981.1_g00003.1, Sme2.5_00754.1_g00022.1, Sme2.5_00196.1_g00008.1, Sme2.5_00013.1_g00040.1, Sme2.5_06864.1_g00003.1, Sme2.5_02303.1_g00002.1, Sme2.5_03672.1_g00003.1, Sme2.5_02749.1_g00005.1, Sme2.5_06806.1_g00002.1, Sme2.5_09737.1_g00001.1, Sme2.5_03644.1_g00007.1, Sme2.5_07028.1_g00002.1, Sme2.5_03602.1_g00002.1, Sme2.5_00192.1_g00013.1, Sme2.5_05312.1_g00003.1,
Sme2.5_01618.1_g00016.1, Sme2.5_00915.1_g00001.1, Sme2.5_01482.1_g00008.1, Sme2.5_03735.1_g00004.1, Sme2.5_02591.1_g00002.1, Sme2.5_01013.1_g00009.1, Sme2.5_18096.1_g00001.1, Sme2.5_08112.1_g00001.1, Sme2.5_03091.1_g00012.1, Sme2.5_03598.1_g00003.1, Sme2.5_00044.1_g00002.1, Sme2.5_04387.1_g00009.1, Sme2.5_00203.1_g00006.1, Sme2.5_06385.1_g00002.1, Sme2.5_01158.1_g00013.1, Sme2.5_00451.1_g00004.1, Sme2.5_00528.1_g00006.1, Sme2.5_14314.1_g00003.1, Sme2.5_00216.1_g00006.1, Sme2.5_04906.1_g00006.1, Sme2.5_09206.1_g00001.1, Sme2.5_03055.1_g00003.1, Sme2.5_05204.1_g00003.1, Sme2.5_04732.1_g00004.1, Sme2.5_02464.1_g00004.1,
Sme2.5_00798.1_g00008.1, Sme2.5_12969.1_g00001.1, Sme2.5_00724.1_g00003.1, Sme2.5_13551.1_g00002.1, Sme2.5_00519.1_g00013.1, Sme2.5_00787.1_g00006.1, Sme2.5_07047.1_g00002.1, Sme2.5_18015.1_g00001.1, Sme2.5_01846.1_g00002.1, Sme2.5_20123.1_g00001.1, Sme2.5_15770.1_g00001.1, Sme2.5_01417.1_g00003.1, Sme2.5_12736.1_g00002.1, Sme2.5_11474.1_g00002.1, Sme2.5_05801.1_g00001.1, Sme2.5_22440.1_g00001.1, Sme2.5_01904.1_g00003.1, Sme2.5_05937.1_g00003.1, Sme2.5_01827.1_g00004.1, Sme2.5_05562.1_g00002.1, Sme2.5_02082.1_g00004.1, Sme2.5_03826.1_g00004.1, Sme2.5_05228.1_g00002.1, Sme2.5_25306.1_g00001.1, Sme2.5_17627.1_g00001.1,
Sme2.5_11864.1_g00001.1, Sme2.5_00439.1_g00010.1, Sme2.5_02690.1_g00005.1, Sme2.5_00021.1_g00010.1, Sme2.5_00340.1_g00012.1, Sme2.5_00377.1_g00014.1, Sme2.5_04900.1_g00002.1, Sme2.5_00236.1_g00003.1, Sme2.5_06968.1_g00002.1, Sme2.5_12086.1_g00001.1, Sme2.5_04424.1_g00003.1, Sme2.5_13677.1_g00001.1, Sme2.5_00204.1_g00015.1, Sme2.5_04835.1_g00002.1, Sme2.5_04221.1_g00004.1, Sme2.5_13888.1_g00001.1, Sme2.5_20623.1_g00001.1, Sme2.5_09223.1_g00001.1, Sme2.5_02377.1_g00002.1, Sme2.5_06456.1_g00002.1, Sme2.5_02257.1_g00007.1, Sme2.5_01607.1_g00009.1, Sme2.5_00460.1_g00009.1, Sme2.5_15047.1_g00003.1, Sme2.5_12851.1_g00002.1,
Sme2.5_00680.1_g00003.1, Sme2.5_02637.1_g00005.1, Sme2.5_07293.1_g00005.1, Sme2.5_06608.1_g00003.1, Sme2.5_01715.1_g00010.1, Sme2.5_03810.1_g00009.1, Sme2.5_01702.1_g00011.1, Sme2.5_01946.1_g00009.1, Sme2.5_00707.1_g00006.1, Sme2.5_01597.1_g00005.1, Sme2.5_01034.1_g00009.1, Sme2.5_04888.1_g00001.1, Sme2.5_08778.1_g00001.1, Sme2.5_09563.1_g00003.1, Sme2.5_09989.1_g00002.1, Sme2.5_28171.1_g00001.1, Sme2.5_00017.1_g00016.1, Sme2.5_06431.1_g00001.1, Sme2.5_00585.1_g00003.1, Sme2.5_07264.1_g00002.1, Sme2.5_04476.1_g00004.1, Sme2.5_02650.1_g00006.1, Sme2.5_01539.1_g00003.1, Sme2.5_00008.1_g00023.1, Sme2.5_00367.1_g00003.1,
Sme2.5_18715.1_g00002.1, Sme2.5_02106.1_g00010.1, Sme2.5_04291.1_g00001.1, Sme2.5_05835.1_g00002.1, Sme2.5_04141.1_g00001.1, Sme2.5_00194.1_g00010.1, Sme2.5_11272.1_g00002.1, Sme2.5_00448.1_g00007.1, Sme2.5_03673.1_g00007.1, Sme2.5_25594.1_g00001.1, Sme2.5_01926.1_g00006.1, Sme2.5_08150.1_g00001.1, Sme2.5_04745.1_g00004.1, Sme2.5_18512.1_g00001.1, Sme2.5_01745.1_g00009.1, Sme2.5_12417.1_g00001.1, Sme2.5_02423.1_g00002.1, Sme2.5_01439.1_g00007.1, Sme2.5_02836.1_g00002.1, Sme2.5_02551.1_g00007.1, Sme2.5_08298.1_g00003.1, Sme2.5_06644.1_g00002.1, Sme2.5_00166.1_g00022.1, Sme2.5_00963.1_g00009.1, Sme2.5_05768.1_g00004.1,
Sme2.5_00243.1_g00013.1, Sme2.5_15025.1_g00001.1, Sme2.5_09429.1_g00002.1, Sme2.5_00512.1_g00004.1, Sme2.5_00307.1_g00016.1, Sme2.5_16757.1_g00001.1, Sme2.5_09802.1_g00002.1, Sme2.5_05443.1_g00002.1, Sme2.5_01741.1_g00022.1, Sme2.5_09897.1_g00002.1, Sme2.5_04427.1_g00005.1, Sme2.5_00292.1_g00012.1, Sme2.5_05476.1_g00001.1, Sme2.5_02191.1_g00005.1, Sme2.5_02487.1_g00003.1, Sme2.5_08654.1_g00003.1, Sme2.5_04024.1_g00004.1, Sme2.5_02774.1_g00007.1, Sme2.5_05316.1_g00007.1, Sme2.5_00194.1_g00018.1, Sme2.5_06227.1_g00004.1, Sme2.5_00194.1_g00005.1, Sme2.5_11771.1_g00001.1, Sme2.5_07028.1_g00001.1, Sme2.5_02058.1_g00008.1,
Sme2.5_05568.1_g00005.1, Sme2.5_00290.1_g00010.1, Sme2.5_04948.1_g00004.1, Sme2.5_04836.1_g00004.1, Sme2.5_00627.1_g00013.1, Sme2.5_03475.1_g00006.1, Sme2.5_01345.1_g00001.1, Sme2.5_01135.1_g00006.1, Sme2.5_03371.1_g00007.1, Sme2.5_12462.1_g00001.1, Sme2.5_00755.1_g00005.1, Sme2.5_21229.1_g00001.1, Sme2.5_08821.1_g00010.1, Sme2.5_22668.1_g00001.1, Sme2.5_00216.1_g00025.1, Sme2.5_01159.1_g00007.1, Sme2.5_02060.1_g00008.1, Sme2.5_07985.1_g00002.1, Sme2.5_00002.1_g00018.1, Sme2.5_04188.1_g00004.1, Sme2.5_00262.1_g00009.1, Sme2.5_09751.1_g00003.1, Sme2.5_04370.1_g00004.1, Sme2.5_06344.1_g00001.1, Sme2.5_00999.1_g00007.1,
Sme2.5_01196.1_g00012.1, Sme2.5_11349.1_g00001.1, Sme2.5_00681.1_g00002.1, Sme2.5_01562.1_g00007.1, Sme2.5_04897.1_g00001.1, Sme2.5_28860.1_g00001.1, Sme2.5_02846.1_g00003.1, Sme2.5_07022.1_g00004.1, Sme2.5_01961.1_g00007.1, Sme2.5_04752.1_g00003.1, Sme2.5_15637.1_g00001.1, Sme2.5_08136.1_g00006.1, Sme2.5_03109.1_g00005.1, Sme2.5_00944.1_g00020.1, Sme2.5_04223.1_g00002.1, Sme2.5_06345.1_g00002.1, Sme2.5_05126.1_g00002.1, Sme2.5_07364.1_g00001.1, Sme2.5_04103.1_g00001.1, Sme2.5_05281.1_g00004.1, Sme2.5_03073.1_g00009.1, Sme2.5_01309.1_g00006.1, Sme2.5_07580.1_g00003.1, Sme2.5_00600.1_g00018.1, Sme2.5_06830.1_g00001.1,
Sme2.5_07193.1_g00002.1, Sme2.5_09746.1_g00004.1, Sme2.5_06996.1_g00003.1, Sme2.5_00661.1_g00012.1, Sme2.5_02720.1_g00008.1, Sme2.5_06406.1_g00005.1, Sme2.5_01969.1_g00001.1, Sme2.5_03599.1_g00005.1, Sme2.5_05672.1_g00002.1, Sme2.5_03146.1_g00004.1, Sme2.5_00461.1_g00011.1, Sme2.5_01376.1_g00011.1, Sme2.5_00797.1_g00008.1, Sme2.5_01347.1_g00013.1, Sme2.5_05811.1_g00001.1, Sme2.5_00531.1_g00008.1, Sme2.5_14321.1_g00001.1, Sme2.5_08399.1_g00001.1, Sme2.5_13266.1_g00001.1, Sme2.5_10095.1_g00004.1, Sme2.5_00013.1_g00029.1, Sme2.5_11588.1_g00002.1, Sme2.5_07025.1_g00002.1, Sme2.5_00461.1_g00008.1, Sme2.5_10900.1_g00001.1,
Sme2.5_00140.1_g00015.1, Sme2.5_03472.1_g00006.1, Sme2.5_12989.1_g00002.1, Sme2.5_02292.1_g00002.1, Sme2.5_04649.1_g00005.1, Sme2.5_00536.1_g00016.1, Sme2.5_17720.1_g00001.1, Sme2.5_01238.1_g00003.1, Sme2.5_01578.1_g00001.1, Sme2.5_18039.1_g00001.1, Sme2.5_00161.1_g00021.1, Sme2.5_00681.1_g00008.1, Sme2.5_30162.1_g00001.1, Sme2.5_02121.1_g00004.1, Sme2.5_01247.1_g00005.1, Sme2.5_03791.1_g00002.1, Sme2.5_02646.1_g00004.1, Sme2.5_00006.1_g00044.1, Sme2.5_03382.1_g00002.1, Sme2.5_02242.1_g00004.1, Sme2.5_05991.1_g00006.1, Sme2.5_01535.1_g00011.1, Sme2.5_03348.1_g00001.1, Sme2.5_10983.1_g00002.1, Sme2.5_13453.1_g00001.1,
Sme2.5_05268.1_g00005.1, Sme2.5_01039.1_g00003.1, Sme2.5_00735.1_g00021.1, Sme2.5_01005.1_g00011.1, Sme2.5_00584.1_g00013.1, Sme2.5_00446.1_g00026.1, Sme2.5_06828.1_g00002.1, Sme2.5_07415.1_g00001.1, Sme2.5_09060.1_g00001.1, Sme2.5_05335.1_g00002.1, Sme2.5_02862.1_g00006.1, Sme2.5_04698.1_g00002.1, Sme2.5_05336.1_g00003.1, Sme2.5_00381.1_g00003.1, Sme2.5_00716.1_g00002.1, Sme2.5_09427.1_g00002.1, Sme2.5_24799.1_g00001.1, Sme2.5_05713.1_g00001.1, Sme2.5_10901.1_g00002.1, Sme2.5_03460.1_g00003.1, Sme2.5_06253.1_g00001.1, Sme2.5_06432.1_g00003.1, Sme2.5_07959.1_g00002.1, Sme2.5_01645.1_g00006.1, Sme2.5_01242.1_g00002.1,
Sme2.5_25109.1_g00001.1, Sme2.5_01230.1_g00002.1, Sme2.5_18271.1_g00001.1, Sme2.5_05785.1_g00006.1, Sme2.5_01570.1_g00017.1, Sme2.5_07857.1_g00002.1, Sme2.5_00450.1_g00006.1, Sme2.5_01862.1_g00006.1, Sme2.5_02584.1_g00003.1, Sme2.5_04309.1_g00001.1, Sme2.5_00136.1_g00012.1, Sme2.5_13831.1_g00001.1, Sme2.5_11072.1_g00001.1, Sme2.5_14799.1_g00001.1, Sme2.5_00422.1_g00006.1, Sme2.5_00626.1_g00005.1, Sme2.5_12729.1_g00004.1, Sme2.5_04285.1_g00005.1, Sme2.5_04149.1_g00003.1, Sme2.5_15959.1_g00001.1, Sme2.5_04979.1_g00005.1, Sme2.5_01894.1_g00003.1, Sme2.5_07959.1_g00003.1, Sme2.5_00835.1_g00018.1, Sme2.5_00211.1_g00012.1,
Sme2.5_13345.1_g00001.1, Sme2.5_01023.1_g00005.1, Sme2.5_15470.1_g00001.1, Sme2.5_17229.1_g00001.1, Sme2.5_00556.1_g00021.1, Sme2.5_00372.1_g00007.1, Sme2.5_02135.1_g00001.1, Sme2.5_04368.1_g00003.1, Sme2.5_04544.1_g00002.1, Sme2.5_10792.1_g00003.1, Sme2.5_02455.1_g00002.1, Sme2.5_04754.1_g00001.1, Sme2.5_00736.1_g00004.1, Sme2.5_01634.1_g00009.1, Sme2.5_01442.1_g00014.1, Sme2.5_00431.1_g00012.1, Sme2.5_04734.1_g00004.1, Sme2.5_06900.1_g00003.1, Sme2.5_04767.1_g00003.1, Sme2.5_01785.1_g00016.1, Sme2.5_01499.1_g00006.1, Sme2.5_00925.1_g00009.1, Sme2.5_00928.1_g00015.1, Sme2.5_05465.1_g00002.1, Sme2.5_00580.1_g00003.1,
Sme2.5_00044.1_g00025.1, Sme2.5_00017.1_g00004.1, Sme2.5_02443.1_g00001.1, Sme2.5_20175.1_g00001.1, Sme2.5_00714.1_g00003.1, Sme2.5_21017.1_g00001.1, Sme2.5_07594.1_g00002.1, Sme2.5_25659.1_g00001.1, Sme2.5_00970.1_g00008.1, Sme2.5_00281.1_g00001.1, Sme2.5_00468.1_g00007.1, Sme2.5_00010.1_g00024.1, Sme2.5_03121.1_g00006.1, Sme2.5_00016.1_g00006.1, Sme2.5_01760.1_g00002.1, Sme2.5_22276.1_g00001.1, Sme2.5_04520.1_g00004.1, Sme2.5_01074.1_g00005.1, Sme2.5_05200.1_g00002.1, Sme2.5_01226.1_g00004.1, Sme2.5_04621.1_g00001.1, Sme2.5_02914.1_g00001.1, Sme2.5_11861.1_g00003.1, Sme2.5_03408.1_g00003.1, Sme2.5_10360.1_g00004.1,
Sme2.5_13967.1_g00002.1, Sme2.5_08950.1_g00008.1, Sme2.5_04723.1_g00003.1, Sme2.5_04321.1_g00004.1, Sme2.5_04363.1_g00004.1, Sme2.5_02673.1_g00003.1, Sme2.5_05221.1_g00004.1, Sme2.5_01180.1_g00010.1, Sme2.5_08458.1_g00001.1, Sme2.5_03089.1_g00005.1, Sme2.5_00352.1_g00011.1, Sme2.5_00433.1_g00018.1, Sme2.5_00417.1_g00013.1, Sme2.5_01186.1_g00007.1, Sme2.5_05436.1_g00002.1, Sme2.5_10668.1_g00003.1, Sme2.5_00572.1_g00002.1, Sme2.5_01331.1_g00005.1, Sme2.5_07216.1_g00004.1, Sme2.5_06424.1_g00002.1, Sme2.5_06217.1_g00001.1, Sme2.5_02418.1_g00003.1, Sme2.5_15575.1_g00001.1, Sme2.5_00374.1_g00015.1, Sme2.5_06455.1_g00004.1,
Sme2.5_00041.1_g00005.1, Sme2.5_03554.1_g00004.1, Sme2.5_11045.1_g00002.1, Sme2.5_00002.1_g00027.1, Sme2.5_02334.1_g00010.1, Sme2.5_01150.1_g00004.1, Sme2.5_18131.1_g00001.1, Sme2.5_00889.1_g00004.1, Sme2.5_00581.1_g00010.1, Sme2.5_07954.1_g00003.1, Sme2.5_00345.1_g00021.1, Sme2.5_08426.1_g00002.1, Sme2.5_05493.1_g00002.1, Sme2.5_00997.1_g00002.1, Sme2.5_06536.1_g00003.1, Sme2.5_04037.1_g00007.1, Sme2.5_00612.1_g00011.1, Sme2.5_02278.1_g00006.1, Sme2.5_00563.1_g00016.1, Sme2.5_10407.1_g00005.1, Sme2.5_10101.1_g00003.1, Sme2.5_00677.1_g00016.1, Sme2.5_01232.1_g00009.1, Sme2.5_04076.1_g00006.1, Sme2.5_03688.1_g00002.1,
Sme2.5_16102.1_g00002.1, Sme2.5_00498.1_g00001.1, Sme2.5_05161.1_g00007.1, Sme2.5_00670.1_g00006.1, Sme2.5_00999.1_g00002.1, Sme2.5_02121.1_g00008.1, Sme2.5_00047.1_g00018.1, Sme2.5_01292.1_g00005.1, Sme2.5_07725.1_g00002.1, Sme2.5_16133.1_g00002.1, Sme2.5_00619.1_g00001.1, Sme2.5_00209.1_g00012.1, Sme2.5_01463.1_g00002.1, Sme2.5_11422.1_g00001.1, Sme2.5_07472.1_g00002.1, Sme2.5_10791.1_g00003.1, Sme2.5_11856.1_g00001.1, Sme2.5_08629.1_g00003.1, Sme2.5_02911.1_g00002.1, Sme2.5_00018.1_g00004.1, Sme2.5_01848.1_g00011.1, Sme2.5_09997.1_g00002.1, Sme2.5_05553.1_g00009.1, Sme2.5_01044.1_g00003.1, Sme2.5_03774.1_g00001.1,
Sme2.5_10087.1_g00003.1, Sme2.5_04404.1_g00003.1, Sme2.5_02158.1_g00004.1, Sme2.5_05158.1_g00003.1, Sme2.5_00872.1_g00005.1, Sme2.5_05428.1_g00007.1, Sme2.5_05254.1_g00003.1, Sme2.5_02228.1_g00011.1, Sme2.5_00297.1_g00010.1, Sme2.5_02397.1_g00006.1, Sme2.5_05339.1_g00007.1, Sme2.5_02225.1_g00006.1, Sme2.5_10189.1_g00003.1, Sme2.5_00226.1_g00004.1, Sme2.5_06987.1_g00004.1, Sme2.5_09596.1_g00001.1, Sme2.5_01435.1_g00004.1, Sme2.5_13840.1_g00002.1, Sme2.5_01418.1_g00010.1, Sme2.5_04259.1_g00003.1, Sme2.5_06064.1_g00004.1, Sme2.5_06618.1_g00002.1, Sme2.5_00468.1_g00019.1, Sme2.5_05302.1_g00007.1, Sme2.5_01178.1_g00007.1,
Sme2.5_05212.1_g00001.1, Sme2.5_03824.1_g00001.1, Sme2.5_04541.1_g00003.1, Sme2.5_00264.1_g00017.1, Sme2.5_13753.1_g00002.1, Sme2.5_01587.1_g00003.1, Sme2.5_12752.1_g00002.1, Sme2.5_14501.1_g00001.1, Sme2.5_02523.1_g00008.1, Sme2.5_02575.1_g00003.1, Sme2.5_10561.1_g00009.1, Sme2.5_22429.1_g00001.1, Sme2.5_03610.1_g00006.1, Sme2.5_02594.1_g00005.1, Sme2.5_03652.1_g00003.1, Sme2.5_08778.1_g00002.1, Sme2.5_05577.1_g00003.1, Sme2.5_00531.1_g00005.1, Sme2.5_02440.1_g00004.1, Sme2.5_03531.1_g00002.1, Sme2.5_00121.1_g00001.1, Sme2.5_03714.1_g00003.1, Sme2.5_00572.1_g00008.1, Sme2.5_29633.1_g00001.1, Sme2.5_00401.1_g00003.1,
Sme2.5_17655.1_g00001.1, Sme2.5_02117.1_g00003.1, Sme2.5_03959.1_g00004.1, Sme2.5_07978.1_g00001.1, Sme2.5_01570.1_g00004.1, Sme2.5_30476.1_g00001.1, Sme2.5_02115.1_g00002.1, Sme2.5_00079.1_g00004.1, Sme2.5_11291.1_g00001.1, Sme2.5_01813.1_g00002.1, Sme2.5_04384.1_g00002.1, Sme2.5_27818.1_g00001.1, Sme2.5_11677.1_g00001.1, Sme2.5_01476.1_g00004.1, Sme2.5_00799.1_g00013.1, Sme2.5_05419.1_g00001.1, Sme2.5_02229.1_g00009.1, Sme2.5_21351.1_g00001.1, Sme2.5_06261.1_g00006.1, Sme2.5_06177.1_g00003.1, Sme2.5_00090.1_g00001.1, Sme2.5_05092.1_g00005.1, Sme2.5_02364.1_g00010.1, Sme2.5_02828.1_g00004.1, Sme2.5_00414.1_g00010.1,
Sme2.5_00387.1_g00013.1, Sme2.5_06716.1_g00001.1, Sme2.5_10938.1_g00001.1, Sme2.5_15261.1_g00002.1, Sme2.5_01675.1_g00001.1, Sme2.5_01055.1_g00006.1, Sme2.5_00938.1_g00001.1, Sme2.5_04309.1_g00004.1, Sme2.5_12693.1_g00001.1, Sme2.5_06148.1_g00004.1, Sme2.5_06738.1_g00002.1, Sme2.5_01864.1_g00007.1, Sme2.5_00737.1_g00001.1, Sme2.5_01690.1_g00005.1, Sme2.5_09059.1_g00002.1, Sme2.5_05030.1_g00003.1, Sme2.5_00108.1_g00019.1, Sme2.5_03554.1_g00008.1, Sme2.5_01583.1_g00008.1, Sme2.5_05646.1_g00003.1, Sme2.5_00789.1_g00001.1, Sme2.5_00156.1_g00006.1, Sme2.5_00714.1_g00004.1, Sme2.5_03870.1_g00003.1, Sme2.5_06520.1_g00001.1,
Sme2.5_03037.1_g00004.1, Sme2.5_00030.1_g00015.1, Sme2.5_03205.1_g00009.1, Sme2.5_09131.1_g00004.1, Sme2.5_01618.1_g00005.1, Sme2.5_01314.1_g00007.1, Sme2.5_04779.1_g00004.1, Sme2.5_00731.1_g00005.1, Sme2.5_06447.1_g00002.1, Sme2.5_01714.1_g00001.1, Sme2.5_01528.1_g00013.1, Sme2.5_06169.1_g00005.1, Sme2.5_00872.1_g00002.1, Sme2.5_00176.1_g00017.1, Sme2.5_08916.1_g00006.1, Sme2.5_00420.1_g00011.1, Sme2.5_04142.1_g00005.1, Sme2.5_01166.1_g00004.1, Sme2.5_12851.1_g00001.1, Sme2.5_09548.1_g00003.1, Sme2.5_04013.1_g00004.1, Sme2.5_05386.1_g00002.1, Sme2.5_00645.1_g00007.1, Sme2.5_09662.1_g00001.1, Sme2.5_00699.1_g00008.1,
Sme2.5_03706.1_g00010.1, Sme2.5_02364.1_g00003.1, Sme2.5_02391.1_g00003.1, Sme2.5_01950.1_g00004.1, Sme2.5_00771.1_g00002.1, Sme2.5_04479.1_g00002.1, Sme2.5_02773.1_g00001.1, Sme2.5_10072.1_g00004.1, Sme2.5_09148.1_g00001.1, Sme2.5_08315.1_g00002.1, Sme2.5_01234.1_g00007.1, Sme2.5_16368.1_g00001.1, Sme2.5_03402.1_g00005.1, Sme2.5_00143.1_g00017.1, Sme2.5_00026.1_g00004.1, Sme2.5_00173.1_g00017.1, Sme2.5_00394.1_g00005.1, Sme2.5_02810.1_g00006.1, Sme2.5_14468.1_g00001.1, Sme2.5_02422.1_g00005.1, Sme2.5_00049.1_g00031.1, Sme2.5_01011.1_g00002.1, Sme2.5_10820.1_g00002.1, Sme2.5_02675.1_g00003.1, Sme2.5_03328.1_g00009.1
